N(7)-methylguanine-tRNA biosynthesis in Pseudomonas karstica

Class: tRNA modification. Proteins placed by automatic annotation (unreviewed entries).

Member: tRNA (guanine(46)-N(7))-methyltransferase (EC 2.1.1.33). Genes: trmB (GIR22_04730, A0A7X2RP12)
  guanosine(46) in tRNA + S-adenosyl-L-methionine = N(7)-methylguanosine(46) in tRNA + S-adenosyl-L-homocysteine [RHEA:42708]
